Pathway: D-Amino acid metabolism - Campylobacter lari RM2100
KEGG pathway cla00470
Organism: Campylobacter lari RM2100 (Prokaryotes > Bacteria > Campylobacterota > Campylobacter)
The steps and any description are KEGG's general ones. This genome's genes are matched to them by orthology.
Class: Metabolism > Metabolism of other amino acids

[Reactions]
- D-Ornithine <=> 5-Amino-2-oxopentanoic acid. D-Ornithine + 2-Oxo acid <=> 5-Amino-2-oxopentanoic acid + D-Amino acid (R02459, EC 2.6.1.21). Catalysed by D-alanine transaminase: CLA_1171.
- D-Arginine <=> 5-Guanidino-2-oxopentanoate. D-Arginine + 2-Oxo acid <=> 5-Guanidino-2-oxopentanoate + D-Amino acid (R02924, EC 2.6.1.21). Catalysed by D-alanine transaminase: CLA_1171.
- L-Alanine <=> D-Alanine (R00401, EC 5.1.1.1). Catalysed by alanine racemase: alr (CLA_1133).
- D-Alanine <=> Pyruvate. D-Alanine + 2-Oxoglutarate <=> Pyruvate + D-Glutamate (R01148, EC 2.6.1.21). Catalysed by D-alanine transaminase: CLA_1171.
- D-Alanine => D-Alanyl-D-alanine. ATP + 2 D-Alanine <=> ADP + Orthophosphate + D-Alanyl-D-alanine (R01150, EC 6.3.2.4). Catalysed by D-alanine-D-alanine ligase: ddlA (CLA_0634).
- D-Alanine <=> Pyruvate. D-Amino acid + Pyruvate <=> 2-Oxo acid + D-Alanine (R01344, EC 2.6.1.21). Catalysed by D-alanine transaminase: CLA_1171.
- L-Aspartate <=> D-Aspartate (R00491, EC 5.1.1.13). Catalysed by aspartate racemase: CLA_0734.
- D-Glutamine => D-Glutamate. D-Glutamine + H2O <=> D-Glutamate + Ammonia (R01579, EC 3.5.1.2). Catalysed by phosphoribosylformylglycinamidine synthase subunit PurQ / glutaminase: purQ (CLA_0707).
- D-Glutamate => UDP-N-acetylmuramoyl-L-alanyl-D-glutamate. ATP + UDP-N-acetylmuramoyl-L-alanine + D-Glutamate <=> ADP + Orthophosphate + UDP-N-acetylmuramoyl-L-alanyl-D-glutamate (R02783, EC 6.3.2.9). Catalysed by UDP-N-acetylmuramoylalanine--D-glutamate ligase: murD (CLA_0266).
- L-Glutamate <=> D-Glutamate (R00260, EC 5.1.1.3). Catalysed by glutamate racemase: murI (CLA_0079).
- D-Phenylalanine <=> Phenylpyruvate. D-Phenylalanine + 2-Oxoglutarate <=> Phenylpyruvate + D-Glutamate (R01582, EC 2.6.1.21). Catalysed by D-alanine transaminase: CLA_1171.
- LL-2,6-Diaminoheptanedioate <=> meso-2,6-Diaminoheptanedioate (R02735, EC 5.1.1.7). Catalysed by diaminopimelate epimerase: dapF (CLA_0054).
- meso-2,6-Diaminoheptanedioate => L-Lysine. meso-2,6-Diaminoheptanedioate <=> L-Lysine + CO2 (R00451, EC 4.1.1.20). Catalysed by diaminopimelate decarboxylase: lysA (CLA_1361).
- D-Lysine => 6-Amino-2-oxohexanoate. D-Lysine + 2-Oxo acid <=> 6-Amino-2-oxohexanoate + D-Amino acid (R02851, EC 2.6.1.21). Catalysed by D-alanine transaminase: CLA_1171.
